Organism: Arthrobacter alpinus. Proteins placed by automatic annotation (unreviewed entries).

Sub-pathway: GMP from XMP (L-Gln route)
Step 1 of 1: GMP synthase (glutamine-hydrolyzing) (EC 6.3.5.2). Genes: guaA (AOC05_12410, A0A0M4QZH9)
  XMP + L-glutamine + ATP + H2O = GMP + L-glutamate + AMP + diphosphate + 2 H(+) [RHEA:11680]

Pathway: GMP biosynthesis (purine metabolism) in Arthrobacter alpinus.
